One subsystem of EMBL GEMs Rhodopseudomonas palustris JSC 3b, a genome-scale metabolic model of Rhodopseudomonas palustris JSC 3b: 11 reactions and 22 genes.
The model file names no subsystems; reactions are grouped by the subsystem or pathway that their identifiers have in BiGG, VMH, KEGG or MetaCyc, so a group may be only a fragment of its pathway.

1. Alanyl aminopeptidase (cys-gly), EC 3.4.13.18
   Cys-Gly + H2O -> L-Cysteine + Glycine  (cytosol)
   Genes: WP_027276646.1 or WP_027276887.1 or WP_037268000.1

2. Cysteine Desulfhydrase, EC 4.4.1.8
   L-Cysteine + H2O -> Hydrogen sulfide + Ammonium + Pyruvate  (cytosol)
   Genes: WP_027277123.1 or WP_027277366.1

3. Cysteine synthase, EC 2.5.1.65
   O-Acetyl-L-serine + Hydrogen sulfide -> Acetate + L-Cysteine + H+  (cytosol)
   Genes: WP_027276421.1 or WP_027276709.1 or WP_027277359.1

4. Sulfate adenyltransferase, EC 2.7.7.4
   ATP + GTP + H2O + Sulfate -> Adenosine 5'-phosphosulfate + GDP + Phosphate + Diphosphate  (cytosol)
   Genes: WP_027276716.1 or (WP_027276942.1 and WP_037267641.1) or (WP_027278500.1 and WP_037267641.1)

5. Adenylyl-sulfate kinase, EC 2.7.1.25
   Adenosine 5'-phosphosulfate + ATP -> ADP + H+ + 3'-Phosphoadenylyl sulfate  (cytosol)

6. Phosphoadenylyl-sulfate reductase (thioredoxin), EC 1.8.4.8
   3'-Phosphoadenylyl sulfate + Reduced thioredoxin -> 2 H+ + Adenosine 3',5'-bisphosphate + Sulfite + Oxidized thioredoxin  (cytosol)
   Genes: WP_027276459.1 or WP_027278966.1 or WP_027279110.1

7. 3',5'-bisphosphate nucleotidase, EC 3.1.3.7
   H2O + Adenosine 3',5'-bisphosphate -> AMP + Phosphate  (cytosol)
   Genes: WP_027277384.1 or WP_027279593.1 or WP_051403014.1

8. Sulfite reductase  NADPH2, EC 1.8.1.2
   5 H+ + 3 Nicotinamide adenine dinucleotide phosphate - reduced + Sulfite -> 3 H2O + Hydrogen sulfide + 3 Nicotinamide adenine dinucleotide phosphate  (cytosol)

9. Phosphoadenylyl-sulfate reductase (glutaredoxin), EC 1.8.4.8
   Glutaredoxin (reduced) + 3'-Phosphoadenylyl sulfate -> Glutaredoxin (oxidized) + 2 H+ + Adenosine 3',5'-bisphosphate + Sulfite  (cytosol)
   Genes: WP_027278701.1

10. Serine O-acetyltransferase, EC 2.3.1.30
   Acetyl-CoA + L-Serine <-> O-Acetyl-L-serine + Coenzyme A  (cytosol)
   Genes: WP_027277579.1 or WP_027279401.1

11. O-acetyl-L-serine sulfhydrylase, EC 2.5.1.47
   O-Acetyl-L-serine + Thiosulfate -> Acetate + S-Sulfo-L-cysteine  (cytosol)
   Genes: WP_027276281.1

Genes: WP_027276646.1, WP_027276887.1, WP_037268000.1, WP_027277384.1, WP_027279593.1, WP_051403014.1, WP_027277123.1, WP_027277366.1, WP_027276421.1, WP_027276709.1, WP_027277359.1, WP_027276459.1, WP_027278966.1, WP_027279110.1, WP_027278701.1, WP_027276716.1, WP_027276942.1, WP_037267641.1, WP_027278500.1, WP_027277579.1, WP_027279401.1, WP_027276281.1

Subsystem: Cysteine Metabolism